# Teichoic acid biosynthesis - Gluconobacter thailandicus
KEGG pathway gti00552
Organism: Gluconobacter thailandicus (Prokaryotes > Bacteria > Alphaproteobacteria > Gluconobacter)
Projected from a reference pathway through KEGG orthologs, so not all of it need apply to this organism.
Class: Metabolism > Glycan biosynthesis and metabolism

Teichoic acids (TAs) are a class of cell surface glycopolymers found in the cell wall of Gram-positive bacteria. They are anionic polymers consisting of glycerol phosphate (GroP) or ribitol phosphate (RboP) repeat units linked by phosphodiester bonds. There are two types of teichoic acids: wall teichoic acid (WTA), which is attached to peptidoglycan by a disaccharide linkage unit, and lipoteichoic acid (LTA), which is attached to the plasma membrane by the Glc-DAG anchor. The repat units of both WTA and LTA may further be modified by glycosyl residues and/or D-alanine esters, generating structural variations.

## Reactions
  di-trans,poly-cis-Undecaprenyl diphosphate => di-trans,poly-cis-Undecaprenyl phosphate. di-trans,poly-cis-Undecaprenyl diphosphate + H2O <=> di-trans,poly-cis-Undecaprenyl phosphate + Orthophosphate (R05627, EC 3.6.1.27). Catalysed by undecaprenyl-diphosphatase: FXF46_15060.
